Molybdopterin biosynthesis in Halapricum desulfuricans

Class: Cofactor biosynthesis. Proteins placed by automatic annotation (unreviewed entries).

Member: GTP 3',8-cyclase (EC 4.1.99.22). Genes: moaA (HSR122_2543, A0A897NG95), moaA (HSEST_2059, A0A897NS04)
  GTP + AH2 + S-adenosyl-L-methionine = (8S)-3',8-cyclo-7,8-dihydroguanosine 5'-triphosphate + 5'-deoxyadenosine + L-methionine + A + H(+) [RHEA:49576]
Member: cyclic pyranopterin monophosphate synthase (EC 4.6.1.17). Genes: moaC (HSR122_2337, A0A897NE46), moaC (HSEST_1046, A0A897NQR4)
  (8S)-3',8-cyclo-7,8-dihydroguanosine 5'-triphosphate = cyclic pyranopterin phosphate + diphosphate [RHEA:49580]
Other members. Genes: moeA (HSR122_1546, A0A897N8B5), moeA2 (HSR122_1547, A0A897N9G0), moeA (HSEST_0984, A0A897NJ84), moeA2 (HSEST_0985, A0A897NQK6)
